Biotin biosynthesis in Pontiella desulfatans

Class: Cofactor biosynthesis. Proteins placed by automatic annotation (unreviewed entries).

Sub-pathway: 7,8-diaminononanoate from 8-amino-7-oxononanoate (SAM route)
Step 1 of 1: adenosylmethionine--8-amino-7-oxononanoate transaminase (EC 2.6.1.62). Genes: bioA (PDESU_05383, A0A6C2UBH0)
  (8S)-8-amino-7-oxononanoate + S-adenosyl-L-methionine = S-adenosyl-4-methylsulfanyl-2-oxobutanoate + (7R,8S)-7,8-diammoniononanoate [RHEA:16861]

Sub-pathway: biotin from 7,8-diaminononanoate
Step 1 of 2: dethiobiotin synthase (EC 6.3.3.3). Genes: bioD1 (PDESU_05382, A0A6C2U9S1)
  (7R,8S)-7,8-diammoniononanoate + CO2 + ATP = (4R,5S)-dethiobiotin + ADP + phosphate + 3 H(+) [RHEA:15805]
Step 2 of 2: biotin synthase (EC 2.8.1.6). Genes: bioB_1 (PDESU_00096, A0A6C2TW42), bioB_2 (PDESU_05398, A0A6C2UC24), bioB_3 (PDESU_05620, A0A6C2UCS1)
  (4R,5S)-dethiobiotin + (sulfur carrier)-SH + 2 reduced [2Fe-2S]-[ferredoxin] + 2 S-adenosyl-L-methionine = (sulfur carrier)-H + biotin + 2 5'-deoxyadenosine + 2 L-methionine + 2 oxidized [2Fe-2S]-[ferredoxin] [RHEA:22060]

Not placed at a step:
Member: 8-amino-7-oxononanoate synthase (EC 2.3.1.47). Genes: bioF (PDESU_05359, A0A6C2UAQ9)
  6-carboxyhexanoyl-[ACP] + L-alanine + H(+) = (8S)-8-amino-7-oxononanoate + holo-[ACP] + CO2 [RHEA:42288]
